Glycolate biosynthesis in Azospirillum doebereinerae

Class: Organic acid metabolism. Proteins placed by automatic annotation (unreviewed entries).

Sub-pathway: glycolate from 2-phosphoglycolate
Step 1 of 1: phosphoglycolate phosphatase (EC 3.1.3.18). Genes: gph (EJ913_04565, A0A3S0WXM7), gph (EJ913_28250, A0A433J0J6)
  2-phosphoglycolate + H2O = glycolate + phosphate [RHEA:14369]
